Pathway: Mismatch repair - Collimonas pratensis
KEGG pathway cpra03430
Organism: Collimonas pratensis (Prokaryotes > Bacteria > Betaproteobacteria > Collimonas)
The steps and any description are KEGG's general ones. This genome's genes are matched to them by orthology.
Class: Genetic Information Processing > Replication and repair

DNA mismatch repair (MMR) is a highly conserved biological pathway that plays a key role in maintaining genomic stability. MMR corrects DNA mismatches generated during DNA replication, thereby preventing mutations from becoming permanent in dividing cells. MMR also suppresses homologous recombination and was recently shown to play a role in DNA damage signaling. Defects in MMR are associated with genome-wide instability, predisposition to certain types of cancer including HNPCC, resistance to certain chemotherapeutic agents, and abnormalities in meiosis and sterility in mammalian systems. The Escherichia coli MMR pathway has been extensively studied and is well characterized. In E. coli, the mismatch-activated MutS-MutL-ATP complex licenses MutH to incise the nearest unmethylated GATC sequence. UvrD and an exonuclease generate a gap. This gap is filled by pol III and DNA ligase. The GATC sites are then methylated by Dam. Several human MMR proteins have been identified based on their homology to E. coli MMR proteins. These include human homologs of MutS and MutL. Although E. coli MutS and MutL proteins are homodimers, human MutS and MutL homologs are heterodimers. The role of hemimethylated dGATC sites as a signal for strand discrimination is not conserved from E. coli to human. Human MMR is presumed to be nick-directed in vivo, and is thought to discriminate daughter and template strands using a strand-specific nick.

Genes:
- mutS (CPter91_2171): DNA mismatch repair protein MutS [K03555]
- mutL (CPter91_4403): DNA mismatch repair MutL family protein [K03572]
- CPter91_0840: uvrD/REP helicase N-terminal domain protein [K03657; EC 5.6.2.4]
- CPter91_3812: uvrD/REP helicase N-terminal domain protein [K03657; EC 5.6.2.4]
- CPter91_3947: exonuclease family protein [K01141; EC 3.1.11.1]
- xseA (CPter91_3861): exodeoxyribonuclease VII, large subunit [K03601; EC 3.1.11.6]
- xseB (CPter91_0853): exodeoxyribonuclease VII, small subunit [K03602; EC 3.1.11.6]
- recJ (CPter91_1399): single-stranded-DNA-specific exonuclease RecJ [K07462; EC 3.1.-.-]
- ssb (CPter91_0555): single-stranded DNA-binding family protein [K03111]
- dnaE (CPter91_1140): DNA polymerase III, alpha subunit [K02337; EC 2.7.7.7]
- dnaN (CPter91_0002): DNA polymerase III, beta subunit [K02338; EC 2.7.7.7]
- dnaX (CPter91_1762): DNA polymerase III, subunit gamma and tau [K02343; EC 2.7.7.7]
- holA (CPter91_4824): DNA polymerase III, delta subunit [K02340; EC 2.7.7.7]
- holB (CPter91_2376): DNA polymerase III, delta' subunit [K02341; EC 2.7.7.7]
- dnaQ (CPter91_3505): DNA polymerase III, epsilon subunit [K02342; EC 2.7.7.7]
- CPter91_1061: DNA polymerase III chi subunit, HolC family protein [K02339; EC 2.7.7.7]
- ligA (CPter91_3737): DNA ligase, NAD-dependent [K01972; EC 6.5.1.2]
- CPter91_4216: D12 class N6 adenine-specific DNA methyltransferase family protein [K06223; EC 2.1.1.72]
